Thiamine diphosphate biosynthesis in Chryseobacterium antibioticum

Class: Cofactor biosynthesis. Proteins placed by automatic annotation (unreviewed entries).

Sub-pathway: 4-methyl-5-(2-phosphoethyl)-thiazole from 5-(2-hydroxyethyl)-4-methylthiazole
Step 1 of 1: hydroxyethylthiazole kinase (EC 2.7.1.50). Genes: thiM (HHL23_14640, A0A7Y0FSQ2)
  5-(2-hydroxyethyl)-4-methylthiazole + ATP = 4-methyl-5-(2-phosphooxyethyl)-thiazole + ADP + H(+) [RHEA:24212]

Sub-pathway: thiamine phosphate from 4-amino-2-methyl-5-diphosphomethylpyrimidine and 4-methyl-5-(2-phosphoethyl)-thiazole
Step 1 of 1: thiamine phosphate synthase (EC 2.5.1.3). Genes: thiE (HHL23_07175, A0A7Y0ALQ1)
  4-methyl-5-(2-phosphooxyethyl)-thiazole + 4-amino-2-methyl-5-(diphosphooxymethyl)pyrimidine + H(+) = thiamine phosphate + diphosphate [RHEA:22328]
  2-(2-carboxy-4-methylthiazol-5-yl)ethyl phosphate + 4-amino-2-methyl-5-(diphosphooxymethyl)pyrimidine + 2 H(+) = thiamine phosphate + CO2 + diphosphate [RHEA:47848]
  2-[(2R,5Z)-2-carboxy-4-methylthiazol-5(2H)-ylidene]ethyl phosphate + 4-amino-2-methyl-5-(diphosphooxymethyl)pyrimidine + 2 H(+) = thiamine phosphate + CO2 + diphosphate [RHEA:47844]
Step 1 of 1: thiamine phosphate synthase (EC 2.5.1.3). Genes: thiE (HHL23_14635, A0A7Y0FT19)
  2-[(2R,5Z)-2-carboxy-4-methylthiazol-5(2H)-ylidene]ethyl phosphate + 4-amino-2-methyl-5-(diphosphooxymethyl)pyrimidine + 2 H(+) = thiamine phosphate + CO2 + diphosphate [RHEA:47844]
  4-methyl-5-(2-phosphooxyethyl)-thiazole + 4-amino-2-methyl-5-(diphosphooxymethyl)pyrimidine + H(+) = thiamine phosphate + diphosphate [RHEA:22328]
  2-(2-carboxy-4-methylthiazol-5-yl)ethyl phosphate + 4-amino-2-methyl-5-(diphosphooxymethyl)pyrimidine + 2 H(+) = thiamine phosphate + CO2 + diphosphate [RHEA:47848]

Sub-pathway: thiamine diphosphate from thiamine phosphate
Step 1 of 1: thiamine-phosphate kinase (EC 2.7.4.16). Genes: thiL (HHL23_22055, A0A7Y0AS48)
  thiamine phosphate + ATP = thiamine diphosphate + ADP [RHEA:15913]

Not placed at a step:
Member: phosphomethylpyrimidine synthase (EC 4.1.99.17). Genes: thiC (HHL23_07185, A0A7Y0ALI0)
  5-amino-1-(5-phospho-beta-D-ribosyl)imidazole + S-adenosyl-L-methionine = 4-amino-2-methyl-5-(phosphooxymethyl)pyrimidine + CO + 5'-deoxyadenosine + formate + L-methionine + 3 H(+) [RHEA:24840]
Member: thiazole synthase (EC 2.8.1.10). Genes: thiG (HHL23_07170, A0A7Y0ALI1)
  [ThiS sulfur-carrier protein]-C-terminal-Gly-aminoethanethioate + 2-iminoacetate + 1-deoxy-D-xylulose 5-phosphate = [ThiS sulfur-carrier protein]-C-terminal Gly-Gly + 2-[(2R,5Z)-2-carboxy-4-methylthiazol-5(2H)-ylidene]ethyl phosphate + 2 H2O + H(+) [RHEA:26297]
Member: aminopyrimidine aminohydrolase (EC 3.5.99.2). Genes: tenA (HHL23_14625, A0A7Y0FS78)
  4-amino-5-aminomethyl-2-methylpyrimidine + H2O = 4-amino-5-hydroxymethyl-2-methylpyrimidine + NH4(+) [RHEA:31799]
  thiamine + H2O = 5-(2-hydroxyethyl)-4-methylthiazole + 4-amino-5-hydroxymethyl-2-methylpyrimidine + H(+) [RHEA:17509]
